RNA polymerase in Candidatus Gullanella endobia

Genome GCF_900048035.1 (Gammaproteobacteria); 5 of 16 orthologous groups present.

- RpoA, DNA-directed RNA polymerase, alpha subunit/40 kD subunit (COG0202): FVIR_RS01760 (WP_067498196.1, 329 aa)
- RpoB, DNA-directed RNA polymerase, beta subunit/140 kD subunit (COG0085): FVIR_RS00215 (WP_067497409.1, 1340 aa)
- RpoC, DNA-directed RNA polymerase, beta' subunit/160 kD subunit (COG0086): FVIR_RS00220 (WP_067497412.1, 1406 aa)
- RpoD, DNA-directed RNA polymerase, sigma subunit (sigma70/sigma32) (COG0568): FVIR_RS01530 (WP_067498076.1, 285 aa), FVIR_RS02035 (WP_067498326.1, 613 aa)
- RpoZ, DNA-directed RNA polymerase, subunit K/omega (COG1758): FVIR_RS01805 (WP_067498223.1, 72 aa)
Not found in this genome: RpoE (COG1595), RpoE (COG3343), RpoEps (COG5503), RpoF (COG1460), RpoN (COG1508), FliA (COG1191), RPB5 (COG2012), RPB7 (COG1095), RPB9 (COG1594), RPB11 (COG1761), RPC10 (COG1996)
